Pathway: Arginine and proline metabolism - Lelliottia amnigena
KEGG pathway laz00330
Organism: Lelliottia amnigena (Prokaryotes > Bacteria > Enterobacteria > Lelliottia)
Derived from the reference map by orthology, which does not show that the pathway is active here.
Class: Metabolism > Amino acid metabolism

GABA biosynthesis, prokaryotes, putrescine => GABA (module M00136, complete in this genome)
(1) Putrescine => gamma-L-Glutamylputrescine. ATP + L-Glutamate + Putrescine <=> ADP + Orthophosphate + gamma-L-Glutamylputrescine (R07414, EC 6.3.1.11). Catalysed by gamma-glutamylputrescine synthase: A8A57_07995.
(2) gamma-L-Glutamylputrescine => gamma-Glutamyl-gamma-aminobutyraldehyde. gamma-L-Glutamylputrescine + H2O + Oxygen <=> gamma-Glutamyl-gamma-aminobutyraldehyde + Ammonia + Hydrogen peroxide (R07415, EC 1.4.3.-). Catalysed by gamma-glutamylputrescine oxidase: A8A57_07975.
(3) gamma-Glutamyl-gamma-aminobutyraldehyde => 4-(L-gamma-Glutamylamino)butanoate. gamma-Glutamyl-gamma-aminobutyraldehyde + NAD+ + H2O <=> 4-(L-gamma-Glutamylamino)butanoate + NADH + H+ (R07417, EC 1.2.1.99). Catalysed by 4-(gamma-glutamylamino)butanal dehydrogenase: A8A57_07980, A8A57_11440. Alternatively: gamma-Glutamyl-gamma-aminobutyraldehyde + NADP+ + H2O <=> 4-(L-gamma-Glutamylamino)butanoate + NADPH + H+ (R07418, EC 1.2.1.99). Catalysed by 4-(gamma-glutamylamino)butanal dehydrogenase: A8A57_07980, A8A57_11440.
(4) 4-(L-gamma-Glutamylamino)butanoate => 4-Aminobutanoate. 4-(L-gamma-Glutamylamino)butanoate + H2O <=> 4-Aminobutanoate + L-Glutamate (R07419, EC 3.5.1.94). Catalysed by gamma-glutamyl-gamma-aminobutyrate hydrolase: A8A57_07990.

Arginine succinyltransferase pathway, arginine => glutamate (module M00879, complete in this genome)
(1) L-Arginine => N2-Succinyl-L-arginine. Succinyl-CoA + L-Arginine <=> CoA + N2-Succinyl-L-arginine (R00832, EC 2.3.1.109). Catalysed by arginine N-succinyltransferase: A8A57_08895.
(2) N2-Succinyl-L-arginine => N2-Succinyl-L-ornithine. N2-Succinyl-L-arginine + 2 H2O <=> N2-Succinyl-L-ornithine + CO2 + 2 Ammonia (R04189, EC 3.5.3.23). Catalysed by succinylarginine dihydrolase: A8A57_08905.
(3) N2-Succinyl-L-ornithine => N-Succinyl-L-glutamate 5-semialdehyde. N2-Succinyl-L-ornithine + 2-Oxoglutarate <=> N-Succinyl-L-glutamate 5-semialdehyde + L-Glutamate (R04217, EC 2.6.1.81). Catalysed by succinylornithine aminotransferase: A8A57_08890.
(4) N-Succinyl-L-glutamate 5-semialdehyde => N-Succinyl-L-glutamate. N-Succinyl-L-glutamate 5-semialdehyde + NAD+ + H2O <=> N-Succinyl-L-glutamate + NADH + H+ (R05049, EC 1.2.1.71). Catalysed by succinylglutamic semialdehyde dehydrogenase: A8A57_08900.
(5) N-Succinyl-L-glutamate => L-Glutamate. N-Succinyl-L-glutamate + H2O <=> L-Glutamate + Succinate (R00411, EC 3.5.1.96). Catalysed by succinylglutamate desuccinylase: A8A57_08910.

Polyamine biosynthesis, arginine => agmatine => putrescine => spermidine (module M00133, complete in this genome)
(1) L-Arginine => Agmatine. L-Arginine <=> Agmatine + CO2 (R00566, EC 4.1.1.19). Catalysed by arginine decarboxylase: A8A57_17450.
(2) Agmatine => Putrescine. Agmatine + H2O <=> Putrescine + Urea (R01157, EC 3.5.3.11). Catalysed by agmatinase: A8A57_17445.
(3) New starting compound: S-Adenosyl-L-methionine => S-Adenosylmethioninamine. S-Adenosyl-L-methionine + H+ <=> S-Adenosylmethioninamine + CO2 (R00178, EC 4.1.1.50). Catalysed by S-adenosylmethionine decarboxylase: A8A57_03815.
(4) S-Adenosylmethioninamine + Putrescine => Spermidine. S-Adenosylmethioninamine + Putrescine <=> 5'-Methylthioadenosine + Spermidine (R01920, EC 2.5.1.16). Catalysed by spermidine synthase: A8A57_03820.

Proline biosynthesis, glutamate => proline (module M00015, complete in this genome)
(1) L-Glutamate => L-Glutamyl 5-phosphate. ATP + L-Glutamate <=> ADP + L-Glutamyl 5-phosphate (R00239, EC 2.7.2.11). Catalysed by glutamate 5-kinase: A8A57_04360.
(2) L-Glutamyl 5-phosphate => L-Glutamate 5-semialdehyde. L-Glutamate 5-semialdehyde + Orthophosphate + NADP+ <=> L-Glutamyl 5-phosphate + NADPH + H+ (R03313, EC 1.2.1.41). Catalysed by glutamate-5-semialdehyde dehydrogenase: A8A57_04365.
(3) L-Glutamate 5-semialdehyde <=> (S)-1-Pyrroline-5-carboxylate. L-Glutamate 5-semialdehyde <=> (S)-1-Pyrroline-5-carboxylate + H2O (R03314). Non-enzymatic.
(4) (S)-1-Pyrroline-5-carboxylate <=> L-Proline. L-Proline + NADP+ <=> (S)-1-Pyrroline-5-carboxylate + NADPH + H+ (R01251, EC 1.5.1.2). Catalysed by pyrroline-5-carboxylate reductase: A8A57_04540.

Proline degradation, proline => glutamate (module M00970, complete in this genome)
(1) L-Proline => (S)-1-Pyrroline-5-carboxylate. L-Proline + Quinone <=> (S)-1-Pyrroline-5-carboxylate + Hydroquinone (R01253, EC 1.5.5.2). Catalysed by RHH-type transcriptional regulator, proline utilization regulon repressor / proline dehydrogenase / delta 1-pyrroline-5-carboxylate dehydrogenase: putA (A8A57_08055).
(2) (S)-1-Pyrroline-5-carboxylate <=> L-Glutamate 5-semialdehyde. L-Glutamate 5-semialdehyde <=> (S)-1-Pyrroline-5-carboxylate + H2O (R03314). Non-enzymatic.
(3) L-Glutamate 5-semialdehyde => L-Glutamate. L-Glutamate 5-semialdehyde + NADP+ + H2O <=> L-Glutamate + NADPH + H+ (R13148, EC 1.2.1.88). Catalysed by RHH-type transcriptional regulator, proline utilization regulon repressor / proline dehydrogenase / delta 1-pyrroline-5-carboxylate dehydrogenase: putA.

Further reactions
* N4-Acetylaminobutanal => 4-Acetamidobutanoate. N4-Acetylaminobutanal + NAD+ + H2O <=> 4-Acetamidobutanoate + NADH + H+ (R05050, EC 1.2.1.3). Catalysed by aldehyde dehydrogenase (NAD+): A8A57_02890.
* (S)-1-Pyrroline-5-carboxylate <=> L-Proline. L-Proline + NAD+ <=> (S)-1-Pyrroline-5-carboxylate + NADH + H+ (R01248, EC 1.5.1.2). Catalysed by pyrroline-5-carboxylate reductase: A8A57_04540.
* L-Ornithine => Putrescine. L-Ornithine <=> Putrescine + CO2 (R00670, EC 4.1.1.17). Catalysed by ornithine decarboxylase: A8A57_06405, A8A57_17580.
* 4-Guanidinobutanamide => 4-Guanidinobutanoate. 4-Guanidinobutanamide + H2O <=> 4-Guanidinobutanoate + Ammonia (R03180, EC 3.5.1.4). Catalysed by amidase: A8A57_16090.
* 4-Aminobutyraldehyde => 4-Aminobutanoate. 4-Aminobutyraldehyde + NADP+ + H2O <=> 4-Aminobutanoate + NADPH + H+ (R01986, EC 1.2.1.3). Catalysed by aldehyde dehydrogenase (NAD+): A8A57_02890.
* 4-Aminobutyraldehyde => 4-Aminobutanoate. 4-Aminobutyraldehyde + NAD+ + H2O <=> 4-Aminobutanoate + NADH + H+ (R02549, EC 1.2.1.19, 1.2.1.3). Catalysed by aldehyde dehydrogenase (NAD+): A8A57_02890; aminobutyraldehyde dehydrogenase: A8A57_11345.
* Putrescine => N-Acetylputrescine. Acetyl-CoA + Putrescine <=> CoA + N-Acetylputrescine (R01154, EC 2.3.1.57). Catalysed by diamine N-acetyltransferase: A8A57_09895.
* Putrescine => 4-Aminobutyraldehyde. Putrescine + 2-Oxoglutarate <=> 4-Aminobutyraldehyde + L-Glutamate (R01155, EC 2.6.1.82). Catalysed by putrescine aminotransferase: A8A57_18265.
* Creatinine => N-Methylhydantoin. Creatinine + H2O <=> N-Methylhydantoin + Ammonia (R02922, EC 3.5.4.21). Catalysed by cytosine/creatinine deaminase: A8A57_19730.
* L-Glutamate 5-semialdehyde => L-Glutamate. L-Glutamate 5-semialdehyde + NAD+ + H2O <=> L-Glutamate + NADH + H+ (R00245, EC 1.2.1.88). Catalysed by RHH-type transcriptional regulator, proline utilization regulon repressor / proline dehydrogenase / delta 1-pyrroline-5-carboxylate dehydrogenase: putA.
* (S)-1-Pyrroline-5-carboxylate => L-Glutamate. (S)-1-Pyrroline-5-carboxylate + NAD+ + 2 H2O <=> L-Glutamate + NADH + H+ (R00707, EC 1.2.1.88). Catalysed by RHH-type transcriptional regulator, proline utilization regulon repressor / proline dehydrogenase / delta 1-pyrroline-5-carboxylate dehydrogenase: putA.
* L-1-Pyrroline-3-hydroxy-5-carboxylate => Hydroxyproline. Hydroxyproline + NAD+ <=> L-1-Pyrroline-3-hydroxy-5-carboxylate + NADH + H+ (R03291, EC 1.5.1.2). Catalysed by pyrroline-5-carboxylate reductase: A8A57_04540.
* L-1-Pyrroline-3-hydroxy-5-carboxylate => Hydroxyproline. Hydroxyproline + NADP+ <=> L-1-Pyrroline-3-hydroxy-5-carboxylate + NADPH + H+ (R03293, EC 1.5.1.2). Catalysed by pyrroline-5-carboxylate reductase: A8A57_04540.
* L-4-Hydroxyglutamate semialdehyde => L-erythro-4-Hydroxyglutamate. L-erythro-4-Hydroxyglutamate + NADH + H+ <=> L-4-Hydroxyglutamate semialdehyde + NAD+ + H2O (R05051, EC 1.2.1.88). Catalysed by RHH-type transcriptional regulator, proline utilization regulon repressor / proline dehydrogenase / delta 1-pyrroline-5-carboxylate dehydrogenase: putA.
* L-erythro-4-Hydroxyglutamate => (4R)-4-Hydroxy-2-oxoglutarate. L-erythro-4-Hydroxyglutamate + 2-Oxoglutarate <=> (4R)-4-Hydroxy-2-oxoglutarate + L-Glutamate (R05052, EC 2.6.1.1). Catalysed by aspartate aminotransferase: A8A57_07775.
* L-1-Pyrroline-3-hydroxy-5-carboxylate => L-erythro-4-Hydroxyglutamate. L-1-Pyrroline-3-hydroxy-5-carboxylate + NAD+ + 2 H2O <=> L-erythro-4-Hydroxyglutamate + NADH + H+ (R04444, EC 1.2.1.88). Catalysed by RHH-type transcriptional regulator, proline utilization regulon repressor / proline dehydrogenase / delta 1-pyrroline-5-carboxylate dehydrogenase: putA.
* L-1-Pyrroline-3-hydroxy-5-carboxylate => L-erythro-4-Hydroxyglutamate. L-1-Pyrroline-3-hydroxy-5-carboxylate + NADP+ + 2 H2O <=> L-erythro-4-Hydroxyglutamate + NADPH + H+ (R04445, EC 1.2.1.88). Catalysed by RHH-type transcriptional regulator, proline utilization regulon repressor / proline dehydrogenase / delta 1-pyrroline-5-carboxylate dehydrogenase: putA.

Modules complete in this genome
* Polyamine biosynthesis, arginine => agmatine => putrescine => spermidine (M00133)
* GABA biosynthesis, prokaryotes, putrescine => GABA (M00136)
* Proline biosynthesis, glutamate => proline (M00015)
* Arginine succinyltransferase pathway, arginine => glutamate (M00879)
* Proline degradation, proline => glutamate (M00970)
